# Photosynthesis > photophosphorylation > photosystem II > photosynthetic acclimation > acclimation factor activities > acclimation factor (MPH2)

Organism: Utricularia gibba
Source: MapMan bin assignment (PLAZA 5.0)

Genes assigned to this bin (1):
- unitig_37.g12643

Identifier: 1.1.1.5.5.1
Parent bin: Photosynthesis > photophosphorylation > photosystem II > photosynthetic acclimation > acclimation factor activities
